Organism: Mycobacterium talmoniae. Proteins placed by automatic annotation (unreviewed entries).

Member: molybdopterin molybdotransferase (EC 2.10.1.1). Genes: BKN37_02690 (A0A1S1NJL8), BKN37_11305 (A0A1S1NLV5)
  adenylyl-molybdopterin + molybdate = Mo-molybdopterin + AMP + H(+) [RHEA:35047]
Member: GTP 3',8-cyclase (EC 4.1.99.22). Genes: moaA (BKN37_16340, A0A1S1NFL7), moaA (BKN37_01620, A0A1S1NQ56)
  GTP + AH2 + S-adenosyl-L-methionine = (8S)-3',8-cyclo-7,8-dihydroguanosine 5'-triphosphate + 5'-deoxyadenosine + L-methionine + A + H(+) [RHEA:49576]
Member: cyclic pyranopterin monophosphate synthase (EC 4.6.1.17). Genes: moaC (BKN37_26575, A0A1S1MK96)
  (8S)-3',8-cyclo-7,8-dihydroguanosine 5'-triphosphate = cyclic pyranopterin phosphate + diphosphate [RHEA:49580]
Other members. Genes: BKN37_16345 (A0A1S1NGV9)

Pathway: molybdopterin biosynthesis (cofactor biosynthesis) in Mycobacterium talmoniae.
